Phosphatidylinositol phosphate biosynthesis in Mycolicibacterium thermoresistibile ATCC 19527

Class: Phospholipid metabolism. Proteins placed by automatic annotation (unreviewed entries).

Member. Genes: KEK_04192 (G7CCZ0)
  1,2-di-(9Z-octadecenoyl)-sn-glycero-3-cytidine-5'-diphosphate + 1D-myo-inositol 3-phosphate = 1,2-di-(9Z-octadecenoyl)-sn-glycero-3-phospho-(1D-myo-inositol-3-phosphate) + CMP + H(+) [RHEA:61216]
  a CDP-1,2-diacyl-sn-glycerol + 1D-myo-inositol 3-phosphate = a 1,2-diacyl-sn-glycero-3-phospho-(1D-myo-inositol-3-phosphate) + CMP + H(+) [RHEA:60504]
